Organism: Mus musculus
Source: Rat Genome Database disease ontology annotations
Evidence codes: ISO sequence orthology

Genes annotated directly (2):
- Gcnt2 (glucosaminyl (N-acetyl) transferase 2): ISO from OMIM; ISO from ClinVar PMID:11739194
- Hpcal1 (hippocalcin-like 1): ISO from ClinVar PMID:25741868

Disease: cataract 13 with adult i phenotype
A cataract that has material basis in homozygous or compound heterozygous mutation in the GCNT2 gene on chromosome 6p24.
Identifier: DOID:0110242
Synonyms: adult i blood group phenotype; Adult i Blood Group with Congenital Cataract; ADULT i BLOOD GROUP WITH OR WITHOUT CONGENITAL CATARACT; CTRCT13; GCNT2-RELATED CONDITION
Parent terms: is a autosomal recessive disease; is a cataract
